# Steroid degradation - Alloalcanivorax dieselolei
KEGG pathway adi00984
Organism: Alloalcanivorax dieselolei (Prokaryotes > Bacteria > other Gammaproteobacteria > Alloalcanivorax)
Genes are placed on KEGG's reference pathway by orthology. The organism may not use every step.
Class: Metabolism > Xenobiotics biodegradation and metabolism

Reactions
- Cholesterol => Cholest-4-en-3-one. Cholesterol + Oxygen <=> Cholest-4-en-3-one + Hydrogen peroxide (R01459, EC 1.1.3.6). Catalysed by cholesterol oxidase: B5T_02424.
- 3-[(3aS,4S,5R,7aS)-5-Hydroxy-7a-methyl-1-oxooctahydro-1H-inden-4-yl]-3-oxopropanoyl-CoA => Acetyl-CoA + (3aS,4S,5R,7aS)-5-Hydroxy-7a-methyl-1-oxooctahydro-1H-indene-4-carboxyl-CoA. 3-[(3aS,4S,5R,7aS)-5-Hydroxy-7a-methyl-1-oxooctahydro-1H-inden-4-yl]-3-oxopropanoyl-CoA + CoA <=> (3aS,4S,5R,7aS)-5-Hydroxy-7a-methyl-1-oxooctahydro-1H-indene-4-carboxyl-CoA + Acetyl-CoA (R13479, EC 2.3.1.16). Catalysed by acetyl-CoA acyltransferase: fadA (B5T_00109), atoB1 (B5T_01393), fadA (B5T_01516), B5T_01614, B5T_04210.
- 9-Carboxy-6-methyl-3,7-dioxononanoyl-CoA => Acetyl-CoA + 7-Carboxy-4-methyl-5-oxoheptanoyl-CoA. 9-Carboxy-6-methyl-3,7-dioxononanoyl-CoA + CoA <=> 7-Carboxy-4-methyl-5-oxoheptanoyl-CoA + Acetyl-CoA (R13483, EC 2.3.1.16). Catalysed by acetyl-CoA acyltransferase: fadA, atoB1, B5T_01614, B5T_04210.
- (25R)-3-Oxocholest-4-en-26-oyl-CoA <=> (25S)-3-Oxocholest-4-en-26-oyl-CoA (R13462, EC 5.1.99.4). Catalysed by alpha-methylacyl-CoA racemase: B5T_02328, B5T_04216.
- 3,24-Dioxocholest-4-en-26-oyl-CoA => Propanoyl-CoA + 3-Oxochol-4-en-24-oyl-CoA. 3,24-Dioxocholest-4-en-26-oyl-CoA + CoA <=> 3-Oxochol-4-en-24-oyl-CoA + Propanoyl-CoA (R13467, EC 2.3.1.16). Catalysed by acetyl-CoA acyltransferase: fadA, atoB1, B5T_01614, B5T_04210.
- 3,22-Dioxochol-4-en-24-oyl-CoA => Acetyl-CoA + 3-Oxopregnene-20-carboxyl-CoA. 3,22-Dioxochol-4-en-24-oyl-CoA + CoA <=> 3-Oxopregnene-20-carboxyl-CoA + Acetyl-CoA (R13471, EC 2.3.1.16). Catalysed by acetyl-CoA acyltransferase: fadA, atoB1, B5T_01614, B5T_04210.
